Pathway: Vancomycin resistance - Meiothermus ruber DSM 1279
KEGG pathway mrb01502
Organism: Meiothermus ruber DSM 1279 (Prokaryotes > Bacteria > Deinococcota > Meiothermus)
Genes are placed on KEGG's reference pathway by orthology. The organism may not use every step.
Class: Human Diseases > Drug resistance: antimicrobial

[Genes]
- Mrub_0337: D-alanine/D-alanine ligase [K01921; EC 6.3.2.4]
- Mrub_0203: alanine racemase [K01775; EC 5.1.1.1]
- Mrub_2000: UDP-N-acetylmuramoylalanyl-D-glutamyl-2,6-diaminopimelate/D-alanyl-D-alanyl ligase [K01929; EC 6.3.2.10]
- Mrub_2002: Phospho-N-acetylmuramoyl-pentapeptide-transferase [K01000; EC 2.7.8.13]
- Mrub_2005: Undecaprenyldiphospho-muramoylpentapeptidebeta-N -acetylglucosaminyltransferase [K02563; EC 2.4.1.227]
